L-arginine biosynthesis in Thermoleophilum album

Class: Amino-acid biosynthesis. Proteins placed by automatic annotation (unreviewed entries).

Sub-pathway: N(2)-acetyl-L-ornithine from L-glutamate
Step 1 of 4: amino-acid N-acetyltransferase (EC 2.3.1.1); glutamate N-acetyltransferase (EC 2.3.1.35). Genes: argJ (SAMN02745716_1811, A0A1H6FX61)
  L-glutamate + acetyl-CoA = N-acetyl-L-glutamate + CoA + H(+) [RHEA:24292]
  N(2)-acetyl-L-ornithine + L-glutamate = N-acetyl-L-glutamate + L-ornithine [RHEA:15349]
Step 2 of 4: acetylglutamate kinase (EC 2.7.2.8). Genes: argB (SAMN02745716_1810, A0A1H6FW41)
  N-acetyl-L-glutamate + ATP = N-acetyl-L-glutamyl 5-phosphate + ADP [RHEA:14629]
Step 3 of 4: N-acetyl-gamma-glutamyl-phosphate reductase (EC 1.2.1.38). Genes: argC (SAMN02745716_1812, A0A1H6FZ83)
  N-acetyl-L-glutamate 5-semialdehyde + phosphate + NADP(+) = N-acetyl-L-glutamyl 5-phosphate + NADPH + H(+) [RHEA:21588]
Step 4 of 4: acetylornithine transaminase (EC 2.6.1.11). Genes: argD (SAMN02745716_1809, A0A1H6FYZ4)
  N(2)-acetyl-L-ornithine + 2-oxoglutarate = N-acetyl-L-glutamate 5-semialdehyde + L-glutamate [RHEA:18049]

Sub-pathway: carbamoyl phosphate from bicarbonate
Step 1 of 1: carbamoyl-phosphate synthase (glutamine-hydrolyzing) (EC 6.3.5.5). Genes: carA (SAMN02745716_1592, A0A1H6FWA5)
  hydrogencarbonate + L-glutamine + 2 ATP + H2O = carbamoyl phosphate + L-glutamate + 2 ADP + phosphate + 2 H(+) [RHEA:18633]
  L-glutamine + H2O = L-glutamate + NH4(+) [RHEA:15889]
Step 1 of 1: carbamoyl-phosphate synthase (glutamine-hydrolyzing) (EC 6.3.5.5); carbamoyl-phosphate synthase (ammonia) (EC 6.3.4.16). Genes: carB (SAMN02745716_1593, A0A1H6FU15)
  hydrogencarbonate + L-glutamine + 2 ATP + H2O = carbamoyl phosphate + L-glutamate + 2 ADP + phosphate + 2 H(+) [RHEA:18633]
  hydrogencarbonate + NH4(+) + 2 ATP = carbamoyl phosphate + 2 ADP + phosphate + 2 H(+) [RHEA:18029]

Sub-pathway: L-arginine from L-ornithine and carbamoyl phosphate
Step 2 of 3: argininosuccinate synthase (EC 6.3.4.5). Genes: argG (SAMN02745716_1808, A0A1H6FW22)
  L-citrulline + L-aspartate + ATP = 2-(N(omega)-L-arginino)succinate + AMP + diphosphate + H(+) [RHEA:10932]
Step 3 of 3: argininosuccinate lyase (EC 4.3.2.1). Genes: argH (SAMN02745716_1754, A0A1H6FWM8)
  2-(N(omega)-L-arginino)succinate = fumarate + L-arginine [RHEA:24020]
